RNA biosynthesis > RNA polymerase II-dependent transcription > RNA polymerase-II phosphorylation/dephosphorylation > group-I phosphatase
Durio zibethinus, MapMan bin assignment (PLAZA 5.0)

Identifier: 15.3.2.2
Parent bin: RNA biosynthesis > RNA polymerase II-dependent transcription > RNA polymerase-II phosphorylation/dephosphorylation

Genes assigned to this bin (5):
Duzib093G1506, Duzib106G1266, Duzib128G0431, Duzib160G0447, Duzib235G0094
